MapMan bin: RNA processing > pre-mRNA splicing > U2-type-intron-specific major spliceosome > U2 small nuclear ribonucleoprotein particle (snRNP) > splicing factor 3B complex
Species: Malus domestica
Database: MapMan bin assignment (PLAZA 5.0)
Identifier: 16.2.1.2.4
Parent bin: RNA processing > pre-mRNA splicing > U2-type-intron-specific major spliceosome > U2 small nuclear ribonucleoprotein particle (snRNP)
Child terms with annotated genes: RNA processing > pre-mRNA splicing > U2-type-intron-specific major spliceosome > U2 small nuclear ribonucleoprotein particle (snRNP) > splicing factor 3B complex > component SF3B1 (2); RNA processing > pre-mRNA splicing > U2-type-intron-specific major spliceosome > U2 small nuclear ribonucleoprotein particle (snRNP) > splicing factor 3B complex > component SF3B2 (2); RNA processing > pre-mRNA splicing > U2-type-intron-specific major spliceosome > U2 small nuclear ribonucleoprotein particle (snRNP) > splicing factor 3B complex > component SF3B3 (2); RNA processing > pre-mRNA splicing > U2-type-intron-specific major spliceosome > U2 small nuclear ribonucleoprotein particle (snRNP) > splicing factor 3B complex > component SF3B4 (1); RNA processing > pre-mRNA splicing > U2-type-intron-specific major spliceosome > U2 small nuclear ribonucleoprotein particle (snRNP) > splicing factor 3B complex > component SF3B5 (3); RNA processing > pre-mRNA splicing > U2-type-intron-specific major spliceosome > U2 small nuclear ribonucleoprotein particle (snRNP) > splicing factor 3B complex > component SF3B6 (2)

RNA processing > pre-mRNA splicing > U2-type-intron-specific major spliceosome > U2 small nuclear ribonucleoprotein particle (snRNP) > splicing factor 3B complex > component SF3B1 (2):
- MD17G1162000
- MD17G1162100

RNA processing > pre-mRNA splicing > U2-type-intron-specific major spliceosome > U2 small nuclear ribonucleoprotein particle (snRNP) > splicing factor 3B complex > component SF3B2 (2):
MD05G1318200, MD10G1297600

RNA processing > pre-mRNA splicing > U2-type-intron-specific major spliceosome > U2 small nuclear ribonucleoprotein particle (snRNP) > splicing factor 3B complex > component SF3B3 (2):
- MD07G1189000
- MD01G1119800

RNA processing > pre-mRNA splicing > U2-type-intron-specific major spliceosome > U2 small nuclear ribonucleoprotein particle (snRNP) > splicing factor 3B complex > component SF3B4 (1):
MD07G1111200

RNA processing > pre-mRNA splicing > U2-type-intron-specific major spliceosome > U2 small nuclear ribonucleoprotein particle (snRNP) > splicing factor 3B complex > component SF3B5 (3):
- MD03G1200200
- MD11G1217300
- MD12G1011100

RNA processing > pre-mRNA splicing > U2-type-intron-specific major spliceosome > U2 small nuclear ribonucleoprotein particle (snRNP) > splicing factor 3B complex > component SF3B6 (2):
- MD08G1047500
- MD13G1049300
